TRNA-queuosine biosynthesis in Adlercreutzia caecimuris B7

Class: tRNA modification. Proteins placed by automatic annotation (unreviewed entries).

Member: preQ1 synthase (EC 1.7.1.13). Genes: queF (C811_01056, R9L4G1)
  7-aminomethyl-7-carbaguanine + 2 NADP(+) = 7-cyano-7-carbaguanine + 2 NADPH + 3 H(+) [RHEA:13409]
Member: tRNA-guanosine(34) preQ1 transglycosylase (EC 2.4.2.29). Genes: tgt (C811_00198, R9L1V9)
  7-aminomethyl-7-carbaguanine + guanosine(34) in tRNA = 7-aminomethyl-7-carbaguanosine(34) in tRNA + guanine [RHEA:24104]
Member: S-adenosylmethionine:tRNA ribosyltransferase-isomerase (EC 2.4.99.17). Genes: queA (C811_00200, R9L316)
  7-aminomethyl-7-carbaguanosine(34) in tRNA + S-adenosyl-L-methionine = epoxyqueuosine(34) in tRNA + adenine + L-methionine + 2 H(+) [RHEA:32155]
Member: epoxyqueuosine reductase (EC 1.17.99.6). Genes: C811_01165 (R9KW32)
  epoxyqueuosine(34) in tRNA + AH2 = queuosine(34) in tRNA + A + H2O [RHEA:32159]
